Galactose metabolism - Pseudoblastomonas flavescens
KEGG pathway aflv00052
Organism: Pseudoblastomonas flavescens (Prokaryotes > Bacteria > Alphaproteobacteria > Pseudoblastomonas)
Genes are placed on KEGG's reference pathway by orthology. The organism may not use every step.
Class: Metabolism > Carbohydrate metabolism

Reactions
* UDP-alpha-D-galactose <=> UDP-glucose. UDP-glucose <=> UDP-alpha-D-galactose (R00291, EC 5.1.3.2). Catalysed by UDP-glucose 4-epimerase: QQW98_00960, galE (QQW98_07030).
* alpha-D-Glucose <=> alpha-D-Glucose 6-phosphate. ATP + alpha-D-Glucose <=> ADP + alpha-D-Glucose 6-phosphate (R01786, EC 2.7.1.2). Catalysed by glucokinase: glk (QQW98_07850).
* Sucrose => D-Glucose + D-Fructose. Sucrose + H2O <=> D-Fructose + D-Glucose (R00801, EC 3.2.1.20). Catalysed by alpha-glucosidase: QQW98_02050, QQW98_02055.
* D-Glucose 1-phosphate <=> UDP-glucose. UTP + D-Glucose 1-phosphate <=> Diphosphate + UDP-glucose (R00289, EC 2.7.7.9). Catalysed by UTP--glucose-1-phosphate uridylyltransferase: galU (QQW98_05855).
